# O-Antigen nucleotide sugar biosynthesis - Arcanobacterium pinnipediorum
KEGG pathway apii00541
Organism: Arcanobacterium pinnipediorum (Prokaryotes > Bacteria > Actinomycetota > Arcanobacterium)
Projected from a reference pathway through KEGG orthologs, so not all of it need apply to this organism.
Class: Metabolism > Glycan biosynthesis and metabolism

dTDP-L-Rha biosynthesis, Glc-1P => dTDP-L-Rha (module M00793, complete in this genome):
(1) D-Glucose 1-phosphate => dTDP-glucose. dTTP + D-Glucose 1-phosphate <=> Diphosphate + dTDP-glucose (R02328, EC 2.7.7.24). Catalysed by glucose-1-phosphate thymidylyltransferase: rfbA (NG665_00295).
(2) dTDP-glucose => dTDP-4-oxo-6-deoxy-D-glucose. dTDP-glucose <=> dTDP-4-oxo-6-deoxy-D-glucose + H2O (R06513, EC 4.2.1.46). Catalysed by dTDP-glucose 4,6-dehydratase: rfbB (NG665_00185).
(3) dTDP-4-oxo-6-deoxy-D-glucose <=> dTDP-4-dehydro-beta-L-rhamnose (R06514, EC 5.1.3.13). Catalysed by dTDP-4-dehydrorhamnose 3,5-epimerase: NG665_00285.
(4) dTDP-4-dehydro-beta-L-rhamnose => dTDP-L-rhamnose. dTDP-L-rhamnose + NADP+ <=> dTDP-4-dehydro-beta-L-rhamnose + NADPH + H+ (R02777, EC 1.1.1.133). Catalysed by dTDP-4-dehydrorhamnose reductase: rfbD (NG665_00270).

Further reactions:
  N-Acetyl-alpha-D-glucosamine 1-phosphate => UDP-N-acetyl-alpha-D-glucosamine. UTP + N-Acetyl-alpha-D-glucosamine 1-phosphate <=> Diphosphate + UDP-N-acetyl-alpha-D-glucosamine (R00416, EC 2.7.7.23). Catalysed by bifunctional UDP-N-acetylglucosamine pyrophosphorylase / glucosamine-1-phosphate N-acetyltransferase: NG665_07475.

Modules complete in this genome:
  dTDP-L-Rha biosynthesis, Glc-1P => dTDP-L-Rha (M00793)
